AMP biosynthesis via salvage pathway in Solimonas aquatica

Class: Purine metabolism. Proteins placed by automatic annotation (unreviewed entries).

Sub-pathway: AMP from ADP
Step 1 of 1: adenylate kinase (EC 2.7.4.3). Genes: adk (SAMN04488038_102169, A0A1H9BP84)
  AMP + ATP = 2 ADP [RHEA:12973]
